Pathway: Butanoate metabolism - Leptospira tipperaryensis
KEGG pathway laj00650
Organism: Leptospira tipperaryensis (Prokaryotes > Bacteria > Spirochaetota > Leptospira)
Projected from a reference pathway through KEGG orthologs, so not all of it need apply to this organism.
Class: Metabolism > Carbohydrate metabolism

## Reactions
* Acetyl-CoA <=> Acetoacetyl-CoA. 2 Acetyl-CoA <=> CoA + Acetoacetyl-CoA (R00238, EC 2.3.1.9). Catalysed by acetyl-CoA C-acetyltransferase: A0128_16350, A0128_18390, A0128_14960, A0128_03265.
* (S)-3-Hydroxy-3-methylglutaryl-CoA => Acetoacetate + Acetyl-CoA. (S)-3-Hydroxy-3-methylglutaryl-CoA <=> Acetyl-CoA + Acetoacetate (R01360, EC 4.1.3.4). Catalysed by hydroxymethylglutaryl-CoA lyase: A0128_15610.
* Succinate semialdehyde => Succinate. Succinate semialdehyde + NAD+ + H2O <=> Succinate + NADH + H+ (R00713, EC 1.2.1.16). Catalysed by succinate-semialdehyde dehydrogenase / glutarate-semialdehyde dehydrogenase: A0128_18840.
* Succinate semialdehyde => Succinate. Succinate semialdehyde + NADP+ + H2O <=> Succinate + NADPH + H+ (R00714, EC 1.2.1.16, 1.2.1.79). Catalysed by succinate-semialdehyde dehydrogenase / glutarate-semialdehyde dehydrogenase: A0128_18840.
* Acetoacetate <=> Acetoacetyl-CoA. Succinyl-CoA + Acetoacetate <=> Succinate + Acetoacetyl-CoA (R00410, EC 2.8.3.5). Catalysed by 3-oxoacid CoA-transferase subunit A: A0128_14635.
* Acetoacetate => Acetoacetyl-CoA. ATP + Acetoacetate + CoA <=> AMP + Diphosphate + Acetoacetyl-CoA (R01357, EC 6.2.1.16). Catalysed by acetoacetyl-CoA synthetase: A0128_13450.
* Propan-2-ol <=> Acetone. Propan-2-ol + NAD+ <=> Acetone + NADH + H+ (R10703, EC 1.1.1.-). Catalysed by alcohol dehydrogenase: A0128_10050.
* Succinate <=> Fumarate. Quinone + Succinate <=> Hydroquinone + Fumarate (R02164, EC 1.3.5.1). Catalysed by succinate dehydrogenase flavoprotein subunit: sdhA (A0128_10960); succinate dehydrogenase iron-sulfur subunit: A0128_10965; succinate dehydrogenase cytochrome b subunit: A0128_10955.
* Pyruvate => (S)-2-Acetolactate. (S)-2-Acetolactate + CO2 <=> 2 Pyruvate (R00226, EC 2.2.1.6). Catalysed by acetolactate synthase I/II/III large subunit: A0128_19810, A0128_11455, A0128_15070; acetolactate synthase I/III small subunit: A0128_11450.
* Crotonoyl-CoA <=> (S)-3-Hydroxybutanoyl-CoA. (S)-3-Hydroxybutanoyl-CoA <=> Crotonoyl-CoA + H2O (R03026, EC 4.2.1.150). Catalysed by short-chain-enoyl-CoA hydratase: A0128_13035, A0128_10320.
* (R)-3-Hydroxybutanoyl-CoA <=> Crotonoyl-CoA. (R)-3-Hydroxybutanoyl-CoA <=> Crotonoyl-CoA + H2O (R03027, EC 4.2.1.55). Catalysed by 3-hydroxybutyryl-CoA dehydratase: A0128_01125.
* 4-Hydroxybutanoic acid <=> 4-Hydroxybutyryl-CoA. 4-Hydroxybutanoic acid + Acetyl-CoA <=> 4-Hydroxybutyryl-CoA + Acetate (R05336, EC 2.8.3.-). Catalysed by 4-hydroxybutyrate CoA-transferase: A0128_21355.
